Pyridoxal 5'-phosphate biosynthesis in Microlunatus antarcticus

Class: Cofactor biosynthesis. Proteins placed by automatic annotation (unreviewed entries).

Member: pyridoxal 5'-phosphate synthase (glutamine hydrolyzing) (EC 4.3.3.6). Genes: pdxS (FHX39_003077, A0A7W5P825)
  aldehydo-D-ribose 5-phosphate + D-glyceraldehyde 3-phosphate + L-glutamine = pyridoxal 5'-phosphate + L-glutamate + phosphate + 3 H2O + H(+) [RHEA:31507]
Member: pyridoxal 5'-phosphate synthase (glutamine hydrolyzing) (EC 4.3.3.6); glutaminase (EC 3.5.1.2). Genes: pdxT (FHX39_003078, A0A7W5JXG6)
  aldehydo-D-ribose 5-phosphate + D-glyceraldehyde 3-phosphate + L-glutamine = pyridoxal 5'-phosphate + L-glutamate + phosphate + 3 H2O + H(+) [RHEA:31507]
  L-glutamine + H2O = L-glutamate + NH4(+) [RHEA:15889]
